N(7)-methylguanine-tRNA biosynthesis in Kocuria tytonicola

Class: tRNA modification. Proteins placed by automatic annotation (unreviewed entries).

Member: tRNA (guanine(46)-N(7))-methyltransferase (EC 2.1.1.33). Genes: trmB (EAE32_03255, A0A3L9LCY0)
  guanosine(46) in tRNA + S-adenosyl-L-methionine = N(7)-methylguanosine(46) in tRNA + S-adenosyl-L-homocysteine [RHEA:42708]
